Organism: Glycine max
Source: MapMan bin assignment (MapMan store resource 533)

Genes assigned to this bin (2):
- LOC100781648 (uncharacterized LOC100781648)
- LOC100799479 (uncharacterized LOC100799479)

MapMan bin: Cellular respiration > oxidative phosphorylation > NADH dehydrogenase complex > assembly > assembly factor (CIAF1)
Identifier: 2.4.1.5.1
Parent bin: Cellular respiration > oxidative phosphorylation > NADH dehydrogenase complex > assembly
